Organism: Elstera cyanobacteriorum. Proteins placed by automatic annotation (unreviewed entries).

Sub-pathway: 2-oxobutanoate from pyruvate
Step 1 of 3: (R)-citramalate synthase (EC 2.3.3.21). Genes: CHR90_15270 (A0A255XLQ8)
  pyruvate + acetyl-CoA + H2O = (3R)-citramalate + CoA + H(+) [RHEA:19045]

Sub-pathway: L-isoleucine from 2-oxobutanoate
Step 1 of 4: acetolactate synthase (EC 2.2.1.6). Genes: CHR90_17765 (A0A255XIV6), CHR90_17770 (A0A255XJB6)
  2 pyruvate + H(+) = (2S)-2-acetolactate + CO2 [RHEA:25249]
Step 2 of 4: ketol-acid reductoisomerase (NADP(+)) (EC 1.1.1.86); ketol-acid reductoisomerase [NAD(P)(+)] (EC 1.1.1.383). Genes: ilvC (CHR90_17760, A0A255XKL4)
  (2R)-2,3-dihydroxy-3-methylbutanoate + NADP(+) = (2S)-2-acetolactate + NADPH + H(+) [RHEA:22068]
  (2R,3R)-2,3-dihydroxy-3-methylpentanoate + NADP(+) = (S)-2-ethyl-2-hydroxy-3-oxobutanoate + NADPH + H(+) [RHEA:13493]
Step 3 of 4: dihydroxy-acid dehydratase (EC 4.2.1.9). Genes: ilvD (CHR90_08240, A0A255XR17)
  (2R,3R)-2,3-dihydroxy-3-methylpentanoate = (S)-3-methyl-2-oxopentanoate + H2O [RHEA:27694]
  (2R)-2,3-dihydroxy-3-methylbutanoate = 3-methyl-2-oxobutanoate + H2O [RHEA:24809]

Pathway: L-isoleucine biosynthesis (amino-acid biosynthesis) in Elstera cyanobacteriorum.
